A KEGG organism pathway
Organism: Staphylococcus nepalensis (Prokaryotes > Bacteria > Bacilli > Staphylococcus)
The steps and any description are KEGG's general ones. This genome's genes are matched to them by orthology.

[Reactions]
Chloroacetaldehyde => Chloroacetic acid. Chloroacetaldehyde + NAD+ + H2O <=> Chloroacetic acid + NADH + H+ (R05286, EC 1.2.1.3). Catalysed by aldehyde dehydrogenase (NAD+): BJD96_00475, BJD96_04190, BJD96_07405, BJD96_13970.
Chloroacetic acid => Glycolate. Chloroacetic acid + H2O <=> Glycolate + Hydrochloric acid (R05287, EC 3.8.1.2). Catalysed by 2-haloacid dehalogenase: BJD96_02220.
trans-3-Chloro-2-propene-1-ol => trans-3-Chloroallyl aldehyde. trans-3-Chloro-2-propene-1-ol + NAD+ <=> trans-3-Chloroallyl aldehyde + NADH + H+ (R05233, EC 1.1.1.1). Catalysed by S-(hydroxymethyl)glutathione dehydrogenase / alcohol dehydrogenase: BJD96_07430.
trans-3-Chloroallyl aldehyde => trans-3-Chloroacrylic acid. trans-3-Chloroallyl aldehyde + H2O <=> trans-3-Chloroacrylic acid + 2 H+ (R05237, EC 1.2.1.3). Catalysed by aldehyde dehydrogenase (NAD+): BJD96_00475, BJD96_04190, BJD96_07405, BJD96_13970.
cis-3-Chloro-2-propene-1-ol => cis-3-Chloroallyl aldehyde. cis-3-Chloro-2-propene-1-ol + NAD+ <=> cis-3-Chloroallyl aldehyde + NADH + H+ (R05234, EC 1.1.1.1). Catalysed by S-(hydroxymethyl)glutathione dehydrogenase / alcohol dehydrogenase: BJD96_07430.
cis-3-Chloroallyl aldehyde => cis-3-Chloroacrylic acid. cis-3-Chloroallyl aldehyde + H2O <=> cis-3-Chloroacrylic acid + 2 H+ (R05238, EC 1.2.1.3). Catalysed by aldehyde dehydrogenase (NAD+): BJD96_00475, BJD96_04190, BJD96_07405, BJD96_13970.

This pathway is Chloroalkane and chloroalkene degradation - Staphylococcus nepalensis.
KEGG pathway snl00625
Class: Metabolism > Xenobiotics biodegradation and metabolism
